Organism: Phyllostachys heterocycla
Source: PlantRegMap
Method: promoter motif matches that lie in conserved elements or pass the FunTFBS conservation filter

Targets with a functional binding site (FunTFBS) (18):
PH01001274G0330, PH01000182G0920, PH01000041G0310, PH01000494G0920, PH01001409G0360, PH01001415G0600, PH01002203G0040, PH01000376G0420, PH01000007G1750, PH01001325G0590, PH01000426G0350, PH01002369G0100, PH01001091G0100, PH01001090G0580, PH01004130G0160, PH01005298G0040, PH01009124G0010, PH01001181G0260

Targets with a motif in a conserved element (92):
PH01000004G3830, PH01000006G2680, PH01000011G1850, PH01000012G0830, PH01000016G0730, PH01000016G2050, PH01000018G0830, PH01000020G1340, PH01000020G2160, PH01000024G2370, PH01000025G1450, PH01000053G1800, PH01000056G0160, PH01000057G0510, PH01000072G0870, PH01000090G1270, PH01000098G0720, PH01000140G1100, PH01000141G0870, PH01000157G0500, PH01000165G0920, PH01000200G0520, PH01000224G0100, PH01000229G1370, PH01000251G0640,
PH01000273G0960, PH01000348G0840, PH01000378G0350, PH01000383G0600, PH01000386G0500, PH01000421G0760, PH01000436G0200, PH01000478G0620, PH01000481G0730, PH01000482G0560, PH01000536G0630, PH01000544G0490, PH01000548G0610, PH01000561G0010, PH01000617G0100, PH01000673G0090, PH01000708G0590, PH01000740G0860, PH01000819G0010, PH01000886G0120, PH01000948G0120, PH01000950G0430, PH01000997G0470, PH01001026G0300, PH01001028G0270,
PH01001031G0400, PH01001035G0250, PH01001042G0390, PH01001059G0590, PH01001088G0090, PH01001181G0360, PH01001184G0160, PH01001184G0190, PH01001195G0510, PH01001369G0130, PH01001569G0100, PH01001761G0090, PH01001956G0200, PH01001985G0050, PH01002035G0310, PH01002036G0170, PH01002091G0350, PH01002288G0090, PH01002381G0200, PH01002495G0040, PH01002642G0170, PH01002725G0070, PH01002761G0080, PH01002807G0040, PH01002899G0090,
PH01003215G0120, PH01003215G0200, PH01003218G0110, PH01003331G0020, PH01003604G0060, PH01004027G0130, PH01004034G0030, PH01004098G0010, PH01004270G0050, PH01004378G0040, PH01004501G0060, PH01004843G0030, PH01004868G0110, PH01006392G0040, PH01006649G0010, PH01007086G0020, PH01007879G0010

Regulon: PH01000040G1560 targets
